Protein lipoylation via exogenous pathway in Neopipo cinnamomea

Class: Protein modification. Proteins placed by automatic annotation (unreviewed entries).

Sub-pathway: protein N(6)-(lipoyl)lysine from lipoate
Step 2 of 2: lipoyl amidotransferase (EC 2.3.1.200). Genes: Lipt1 (NEOCIN_R04066, A0A7K4R8I2)
  N(6)-[(R)-lipoyl]-L-lysyl-[glycine-cleavage complex H protein] + L-lysyl-[lipoyl-carrier protein] = L-lysyl-[glycine-cleavage complex H protein] + N(6)-[(R)-lipoyl]-L-lysyl-[lipoyl-carrier protein] [RHEA:16413]
  (R)-lipoyl-5'-AMP + L-lysyl-[lipoyl-carrier protein] = N(6)-[(R)-lipoyl]-L-lysyl-[lipoyl-carrier protein] + AMP + 2 H(+) [RHEA:20473]
